Pathway: Integrated stress response (ISR) signaling pathway - Paraburkholderia largidicola
KEGG pathway plad04156
Organism: Paraburkholderia largidicola (Prokaryotes > Bacteria > Betaproteobacteria > Paraburkholderia)
Derived from the reference map by orthology, which does not show that the pathway is active here.
Only part of this genome's gene assignments is listed here.
Class: Cellular Processes > Cell growth and death

## Genes
* dnaK (PPGU16_26390): molecular chaperone DnaK [K04043]
* groL1 (PPGU16_25050): chaperonin GroEL [K04077; EC 5.6.1.7]
* htpG (PPGU16_23120): molecular chaperone HtpG [K04079]
* PPGU16_40640: gamma-glutamylcyclotransferase [K07232; EC 4.3.2.7]
* PPGU16_81320: gamma-glutamylcyclotransferase [K07232; EC 4.3.2.7]
